Heparan sulfate biosynthesis in Vidua chalybeata

Class: Glycan metabolism. Proteins placed by automatic annotation (unreviewed entries).

Member: [heparan sulfate]-glucosamine N-sulfotransferase (EC 2.8.2.8). Genes: Ndst1 (VIDCHA_R06561, A0A851KEJ0)
  alpha-D-glucosaminyl-[heparan sulfate](n) + 3'-phosphoadenylyl sulfate = N-sulfo-alpha-D-glucosaminyl-[heparan sulfate](n) + adenosine 3',5'-bisphosphate + 2 H(+) [RHEA:21980]
Member: protein xylosyltransferase (EC 2.4.2.26). Genes: Xylt2 (VIDCHA_R11466, A0A851K3M9), Xylt1 (VIDCHA_R09034, A0A851KCX1)
  L-seryl-[protein] + UDP-alpha-D-xylose = 3-O-(beta-D-xylosyl)-L-seryl-[protein] + UDP + H(+) [RHEA:50192]
Other members. Genes: Ndst4 (VIDCHA_R04143, A0A851KAS1), Ndst2 (VIDCHA_R00835, A0A851KAZ4)
